One subsystem of EMBL GEMs Paenisporosarcina quisquiliarum SK 55, a genome-scale metabolic model of Paenisporosarcina quisquiliarum SK 55: 14 reactions and 16 genes.
The model file names no subsystems; reactions are grouped by the subsystem or pathway that their identifiers have in BiGG, VMH, KEGG or MetaCyc, so a group may be only a fragment of its pathway.

reaction | equation | compartment | EC | gene rule | PMID
Aspartate kinase | L-Aspartate + ATP ⇌ 4-Phospho-L-aspartate + ADP | cytosol | 2.7.2.4 | WP_090562919.1 or WP_090564121.1 or WP_090568341.1 | -
Aspartate-semialdehyde dehydrogenase | L-Aspartate 4-semialdehyde + NADP+ + Phosphate ⇌ 4-Phospho-L-aspartate + H+ + NADPH | cytosol | 1.2.1.11 | WP_090562433.1 | -
L-allo-threonine dehydrogenase | L-Allo-threonine + NADP+ ⇌ L-2-Amino-3-oxobutanoate + H+ + NADPH | cytosol | 1.1.1.381 | - | -
Homoserine dehydrogenase (NADPH) | L-Homoserine + NADP+ ⇌ L-Aspartate 4-semialdehyde + H+ + NADPH | cytosol | 1.1.1.3 | WP_090569983.1 | -
Dihydrodipicolinate synthase | L-Aspartate 4-semialdehyde + Pyruvate → 2,3-Dihydrodipicolinate + H+ + 2 H2O | cytosol | - | WP_090568092.1 | -
Dihydrodipicolinate reductase (NADPH) | 2,3-Dihydrodipicolinate + H+ + NADPH → NADP+ + 2,3,4,5-Tetrahydrodipicolinate | cytosol | 1.3.1.26 | WP_090561737.1 | -
Tetrahydrodipicolinate succinylase | H2O + Succinyl-CoA + 2,3,4,5-Tetrahydrodipicolinate → CoA + N-Succinyl-2-L-amino-6-oxoheptanedioate | cytosol | 2.3.1.117 | WP_090566735.1 | -
Succinyldiaminopimelate transaminase | 2-Oxoglutarate + N-Succinyl-LL-2,6-diaminoheptanedioate ⇌ L-Glutamate + N-Succinyl-2-L-amino-6-oxoheptanedioate | cytosol | 2.6.1.17 | WP_090565931.1 | -
Homoserine kinase | ATP + L-Homoserine → ADP + H+ + O-Phospho-L-homoserine | cytosol | 2.7.1.39 | WP_090566299.1 | -
Threonine synthase | H2O + O-Phospho-L-homoserine → Phosphate + L-Threonine | cytosol | 4.2.3.1 | WP_090566302.1 | -
Succinyl-diaminopimelate desuccinylase | H2O + N-Succinyl-LL-2,6-diaminoheptanedioate → LL-2,6-Diaminoheptanedioate + Succinate | cytosol | 3.5.1.18 | WP_090564375.1 or WP_090568367.1 | -
Diaminopimelate epimerase | LL-2,6-Diaminoheptanedioate ⇌ Meso-2,6-Diaminoheptanedioate | cytosol | 5.1.1.7 | WP_090568589.1 | -
Diaminopimelate decarboxylase | Meso-2,6-Diaminoheptanedioate + H+ → CO2 + L-Lysine | cytosol | 4.1.1.20 | WP_090561855.1 | -
Lysine decarboxylase | H+ + L-Lysine → 1,5-Diaminopentane + CO2 | cytosol | 4.1.1.18 | WP_090570729.1 | -

Subsystem: Threonine and Lysine Metabolism